Organism: Nocardioides marinisabuli. Proteins placed by automatic annotation (unreviewed entries).

Member: coproporphyrinogen III oxidase (coproporphyrin-forming) (EC 1.3.3.15). Genes: BKA08_000467 (A0A7Y9JR00)
  coproporphyrinogen III + 3 O2 = coproporphyrin III + 3 H2O2 [RHEA:43436]
Member: coproporphyrin ferrochelatase (EC 4.99.1.9). Genes: cpfC (BKA08_003542, A0A7Y9JTZ0)
  Fe-coproporphyrin III + 2 H(+) = coproporphyrin III + Fe(2+) [RHEA:49572]

Pathway: protoheme biosynthesis (porphyrin-containing compound metabolism) in Nocardioides marinisabuli.
